Mevalonate pathway

Organism: Cannabis sativa subsp. indica
Source: Plant Reactome R-CSK-1119615; GO: isoprenoid biosynthetic process (GO:0008299)

Inferred computationally, by protein orthology, from the curated rice pathway; names of forms and residue numbers follow that pathway's proteins.

Parent pathway: Secondary metabolism

Steps, following the curated links (steps without a link are placed after those that make their inputs):

Step 1: Acetyl-CoA C-acetyltransferase
Reaction: 2 Ac-CoA → ACA-CoA + CoA-SH
Takes place in: cytosol
Catalysed by: PK29751.1, acetyl-CoA C-acetyltransferase activity (EC 2.3.1.9)
Where:
  Ac-CoA = acetyl-CoA(4-)
  ACA-CoA = acetoacetyl-CoA(4-)
  CoA-SH = coenzyme A(4-)
Followed by: step 2

Step 2: Hydroxymethylglutaryl-CoA synthase
Reaction: ACA-CoA + Ac-CoA + H2O → bHMG-CoA + CoA-SH
Takes place in: cytosol
Catalysed by: PK29098.1, hydroxymethylglutaryl-CoA synthase activity (EC 2.3.3.10)
Where:
  bHMG-CoA = (3S)-3-hydroxy-3-methylglutaryl-CoA(5-)
Followed by: step 3

Step 3: Hydroxymethylglutaryl-CoA reductase (NADPH)
Reaction: bHMG-CoA + 2 NADPH → CoA-SH + 2 NADP+ + (R)-mevalonate
Takes place in: cytosol
Catalysed by: Homologues of 3-hydroxy-3-methylglutaryl-coenzyme A reductase (LOC_OS08G40180.1), hydroxymethylglutaryl-CoA reductase (NADPH) activity (EC 1.1.1.34)
Where:
  (R)-mevalonate = mevalonic acid
  Homologues of 3-hydroxy-3-methylglutaryl-coenzyme A reductase (LOC_OS08G40180.1) = any of PK04676.1, PK12487.1
Followed by: step 4

Step 4: mevalonate kinase
Reaction: (R)-mevalonate + ATP → MVA5P + ADP
Takes place in: cytosol
Catalysed by: PK08630.1, mevalonate kinase activity (EC 2.7.1.36)
Where:
  MVA5P = (R)-5-phosphonatomevalonate(3-)

Step 5: diphosphomevalonate decarboxylase
Reaction: MVA5PP + ATP → Pi + CO2 + ADP + IPPP
Takes place in: cytosol
Catalysed by: PK01222.1, diphosphomevalonate decarboxylase activity (EC 4.1.1.33)
Where:
  MVA5PP = (R)-5-diphosphonatomevalonate(4-)
  IPPP = isopentenyl diphosphate(3-)
Leads on, in another pathway, to: Isopentenyl-diphosphate delta-isomerase (in Methylerythritol phosphate pathway)

Step 6: isopentenyl-diphosphate delta-isomerase
Reaction: IPPP → DMAPP
Takes place in: plastid stroma
Catalysed by: PK17903.1, isopentenyl-diphosphate delta-isomerase activity (EC 5.3.3.2)
Where:
  DMAPP = prenyl diphosphate
Follows, from another pathway: 1-hydroxy-2-methyl-2-(E)-butenyl 4-diphosphate+NAD(P)H+H+->delta3-isopentenyl-PP+NAD(P)++H2O (in Methylerythritol phosphate pathway)

Participating genes (7): PK01222.1, PK04676.1, PK08630.1, PK12487.1, PK17903.1, PK29098.1, PK29751.1